Glycolysis in Mycoplasmopsis bovirhinis

Class: Carbohydrate degradation. Proteins placed by automatic annotation (unreviewed entries).

Sub-pathway: D-glyceraldehyde 3-phosphate and glycerone phosphate from D-glucose
Step 2 of 4: glucose-6-phosphate isomerase (EC 5.3.1.9). Genes: pgi_3 (NCTC10118_00238, A0A449AD66)
  alpha-D-glucose 6-phosphate = beta-D-fructose 6-phosphate [RHEA:11816]
Step 3 of 4: 6-phosphofructokinase (EC 2.7.1.11). Genes: pfkA (NCTC10118_00077, A0A449ACG6)
  beta-D-fructose 6-phosphate + ATP = beta-D-fructose 1,6-bisphosphate + ADP + H(+) [RHEA:16109]

Sub-pathway: D-glyceraldehyde 3-phosphate from glycerone phosphate
Step 1 of 1: triose-phosphate isomerase (EC 5.3.1.1). Genes: tpiA (NCTC10118_00689, A0A449AF67)
  D-glyceraldehyde 3-phosphate = dihydroxyacetone phosphate [RHEA:18585]

Sub-pathway: pyruvate from D-glyceraldehyde 3-phosphate
Step 2 of 5: phosphoglycerate kinase (EC 2.7.2.3). Genes: pgk (NCTC10118_00003, A0A449AC86)
  (2R)-3-phosphoglycerate + ATP = (2R)-3-phospho-glyceroyl phosphate + ADP [RHEA:14801]
Step 3 of 5: phosphoglycerate mutase (2,3-diphosphoglycerate-dependent) (EC 5.4.2.11); phosphoglycerate mutase (2,3-diphosphoglycerate-independent) (EC 5.4.2.12). Genes: pgam (NCTC10118_00722, A0A449AFD4)
  (2R)-2-phosphoglycerate = (2R)-3-phosphoglycerate [RHEA:15901]
Step 4 of 5: phosphopyruvate hydratase (EC 4.2.1.11). Genes: eno (NCTC10118_00494, A0A224AY61)
  (2R)-2-phosphoglycerate = phosphoenolpyruvate + H2O [RHEA:10164]
Step 5 of 5: pyruvate kinase (EC 2.7.1.40). Genes: pyk (NCTC10118_00544, A0A449AEW9)
  pyruvate + ATP = phosphoenolpyruvate + ADP + H(+) [RHEA:18157]
